# Cysteine and methionine metabolism - Brenneria izadpanahii
KEGG pathway biz00270
Organism: Brenneria izadpanahii (Prokaryotes > Bacteria > Enterobacteria > Brenneria)
Projected from a reference pathway through KEGG orthologs, so not all of it need apply to this organism.
Class: Metabolism > Amino acid metabolism

Cysteine and methionine are sulfur-containing amino acids. Cysteine is synthesized from serine through different pathways in different organism groups. In bacteria and plants, cysteine is converted from serine (via acetylserine) by transfer of hydrogen sulfide. In animals, methionine-derived homocysteine is used as sulfur source and its condensation product with serine (cystathionine) is converted to cysteine. Cysteine is metabolized to pyruvate in multiple routes. Methionine is an essential amino acid, which animals cannot synthesize. In bacteria and plants, methionine is synthesized from aspartate. S-Adenosylmethionine (SAM), synthesized from methionine and ATP, is a methyl group donor in many important transfer reactions including DNA methylation for regulation of gene expression. SAM may also be used to regenerate methionine in the methionine salvage pathway.

Methionine salvage pathway (module M00034, complete in this genome)
Step 1: L-Methionine => S-Adenosyl-L-methionine. Orthophosphate + Diphosphate + S-Adenosyl-L-methionine <=> ATP + L-Methionine + H2O (R00177, EC 2.5.1.6). Catalysed by S-adenosylmethionine synthetase: metK (HC231_03055).
Step 2: S-Adenosyl-L-methionine => S-Adenosylmethioninamine. S-Adenosyl-L-methionine + H+ <=> S-Adenosylmethioninamine + CO2 (R00178, EC 4.1.1.50). Catalysed by S-adenosylmethionine decarboxylase: speD (HC231_05415).
Step 3: S-Adenosylmethioninamine => 5'-Methylthioadenosine. S-Adenosylmethioninamine + Putrescine <=> 5'-Methylthioadenosine + Spermidine (R01920, EC 2.5.1.16). Catalysed by spermidine synthase: speE (HC231_05420).
Step 4: 5'-Methylthioadenosine => 5-Methylthio-D-ribose. 5'-Methylthioadenosine + H2O <=> Adenine + 5-Methylthio-D-ribose (R01401, EC 3.2.2.9). Catalysed by adenosylhomocysteine nucleosidase: mtnN (HC231_05565).
Step 5: 5-Methylthio-D-ribose => S-Methyl-5-thio-D-ribose 1-phosphate. ATP + 5-Methylthio-D-ribose <=> ADP + S-Methyl-5-thio-D-ribose 1-phosphate (R04143, EC 2.7.1.100). Catalysed by 5-methylthioribose kinase: HC231_04960.
* Alternative to steps 4-5: 5'-Methylthioadenosine => S-Methyl-5-thio-D-ribose 1-phosphate. 5'-Methylthioadenosine + Orthophosphate <=> Adenine + S-Methyl-5-thio-D-ribose 1-phosphate (R01402, EC 2.4.2.28). Catalysed by purine-nucleoside/S-methyl-5'-thioadenosine phosphorylase / adenosine deaminase: pgeF (HC231_05310).
Step 6: S-Methyl-5-thio-D-ribose 1-phosphate <=> S-Methyl-5-thio-D-ribulose 1-phosphate (R04420, EC 5.3.1.23). Catalysed by methylthioribose-1-phosphate isomerase: mtnA (HC231_04955).
Step 7: S-Methyl-5-thio-D-ribulose 1-phosphate => 2,3-Diketo-5-methylthiopentyl-1-phosphate. S-Methyl-5-thio-D-ribulose 1-phosphate <=> 2,3-Diketo-5-methylthiopentyl-1-phosphate + H2O (R07392, EC 4.2.1.109). Catalysed by methylthioribulose-1-phosphate dehydratase: HC231_04930.
Step 8: 2,3-Diketo-5-methylthiopentyl-1-phosphate => 2-Hydroxy-3-keto-5-methylthiopentenyl-1-phosphate. Reaction R07393. No gene is listed for this step.
Step 9: 2-Hydroxy-3-keto-5-methylthiopentenyl-1-phosphate => 1,2-Dihydroxy-5-(methylthio)pent-1-en-3-one. Reaction R07394. No gene is listed for this step.
* Alternative to steps 8-9: 2,3-Diketo-5-methylthiopentyl-1-phosphate => 1,2-Dihydroxy-5-(methylthio)pent-1-en-3-one. 2,3-Diketo-5-methylthiopentyl-1-phosphate + H2O <=> 1,2-Dihydroxy-5-(methylthio)pent-1-en-3-one + Orthophosphate (R07395, EC 3.1.3.77). Catalysed by enolase-phosphatase E1: mtnC (HC231_04935).
Step 10: 1,2-Dihydroxy-5-(methylthio)pent-1-en-3-one => 4-Methylthio-2-oxobutanoic acid. 1,2-Dihydroxy-5-(methylthio)pent-1-en-3-one + Oxygen <=> 4-Methylthio-2-oxobutanoic acid + Formate (R07364, EC 1.13.11.54). Catalysed by 1,2-dihydroxy-3-keto-5-methylthiopentene dioxygenase: HC231_04940, HC231_07490.
Step 11: 4-Methylthio-2-oxobutanoic acid => L-Methionine. 4-Methylthio-2-oxobutanoic acid + L-Glutamate <=> L-Methionine + 2-Oxoglutarate (R07396, EC 2.6.1.57). Catalysed by aromatic-amino-acid transaminase: HC231_03925. Alternatively: L-Glutamine + 4-Methylthio-2-oxobutanoic acid <=> 2-Oxoglutaramate + L-Methionine (R12507, EC 2.6.1.117). Catalysed by L-glutamine---4-(methylsulfanyl)-2-oxobutanoate aminotransferase: HC231_01880.

Methionine biosynthesis, aspartate => homoserine => methionine (module M00017, complete in this genome)
Step 1: L-Aspartate => 4-Phospho-L-aspartate. ATP + L-Aspartate <=> ADP + 4-Phospho-L-aspartate (R00480, EC 2.7.2.4). Catalysed by aspartate kinase: lysC (HC231_02505); bifunctional aspartokinase / homoserine dehydrogenase 1: thrA (HC231_03195); bifunctional aspartokinase / homoserine dehydrogenase 2: HC231_22530.
Step 2: 4-Phospho-L-aspartate => L-Aspartate 4-semialdehyde. L-Aspartate 4-semialdehyde + Orthophosphate + NADP+ <=> 4-Phospho-L-aspartate + NADPH + H+ (R02291, EC 1.2.1.11). Catalysed by aspartate-semialdehyde dehydrogenase: asd (HC231_01555).
Step 3: L-Aspartate 4-semialdehyde <=> L-Homoserine. L-Homoserine + NAD+ <=> L-Aspartate 4-semialdehyde + NADH + H+ (R01773, EC 1.1.1.3). Catalysed by bifunctional aspartokinase / homoserine dehydrogenase 1: thrA; bifunctional aspartokinase / homoserine dehydrogenase 2: HC231_22530. Alternatively: L-Homoserine + NADP+ <=> L-Aspartate 4-semialdehyde + NADPH + H+ (R01775, EC 1.1.1.3). Catalysed by bifunctional aspartokinase / homoserine dehydrogenase 1: thrA; bifunctional aspartokinase / homoserine dehydrogenase 2: HC231_22530.
Step 4: L-Homoserine <=> O-Succinyl-L-homoserine. Succinyl-CoA + L-Homoserine <=> CoA + O-Succinyl-L-homoserine (R01777, EC 2.3.1.46). Catalysed by homoserine O-acetyltransferase/O-succinyltransferase: HC231_21265, metX (HC231_09785); homoserine O-succinyltransferase/O-acetyltransferase: metA (HC231_02445).
Step 5: O-Succinyl-L-homoserine => L-Cystathionine. O-Succinyl-L-homoserine + L-Cysteine <=> L-Cystathionine + Succinate (R03260, EC 2.5.1.48). Catalysed by cystathionine gamma-synthase: metB (HC231_22535).
Step 6: From the product of step 3: L-Homoserine => O-Phospho-L-homoserine. Reaction R01771. No gene is listed for this step.
Step 7: O-Phospho-L-homoserine => L-Cystathionine. Reaction R13363. No gene is listed for this step.
Step 8: L-Cystathionine => L-Homocysteine. L-Cystathionine + H2O <=> L-Homocysteine + Ammonia + Pyruvate (R01286, EC 4.4.1.13). Catalysed by cysteine-S-conjugate beta-lyase: metC (HC231_21695); cysteine-S-conjugate beta-lyase: HC231_12810.
Step 9: L-Homocysteine => L-Methionine. 5-Methyltetrahydrofolate + L-Homocysteine <=> Tetrahydrofolate + L-Methionine (R00946, EC 2.1.1.13). Catalysed by 5-methyltetrahydrofolate--homocysteine methyltransferase: metH (HC231_02450). Alternatively: 5-Methyltetrahydropteroyltri-L-glutamate + L-Homocysteine <=> Tetrahydropteroyltri-L-glutamate + L-Methionine (R04405, EC 2.1.1.14). Catalysed by 5-methyltetrahydropteroyltriglutamate--homocysteine methyltransferase: metE (HC231_01000).

Cysteine biosynthesis, serine => cysteine (module M00021, complete in this genome)
Step 1: L-Serine <=> O-Acetyl-L-serine. L-Serine + Acetyl-CoA <=> O-Acetyl-L-serine + CoA (R00586, EC 2.3.1.30). Catalysed by serine O-acetyltransferase: cysE (HC231_00980).
Step 2: O-Acetyl-L-serine + Hydrogen sulfide => L-Cysteine. O-Acetyl-L-serine + Hydrogen sulfide <=> L-Cysteine + Acetate (R00897, EC 2.5.1.47). Catalysed by cysteine synthase: cysK (HC231_18995).

Cysteine biosynthesis, homocysteine + serine => cysteine (module M00338, complete in this genome)
Step 1: L-Serine + L-Homocysteine => L-Cystathionine. L-Serine + L-Homocysteine <=> L-Cystathionine + H2O (R01290, EC 4.2.1.22). Catalysed by cystathionine beta-synthase: HC231_07500.
Step 2: L-Cystathionine <=> L-Cysteine. L-Cystathionine + H2O <=> L-Cysteine + Ammonia + 2-Oxobutanoate (R01001, EC 4.4.1.1). Catalysed by cystathionine gamma-lyase: HC231_07495.

Cysteine biosynthesis, methionine => cysteine (module M00609, partly present)
Step 1: L-Methionine => S-Adenosyl-L-methionine. Reaction R00177 (metK), as in step 1 of module M00034.
Step 2: S-Adenosyl-L-methionine => S-Adenosyl-L-homocysteine. Reaction R10404. No gene is listed for this step.
Step 3: S-Adenosyl-L-homocysteine => S-Ribosyl-L-homocysteine. S-Adenosyl-L-homocysteine + H2O <=> S-Ribosyl-L-homocysteine + Adenine (R00194, EC 3.2.2.9). Catalysed by adenosylhomocysteine nucleosidase: mtnN.
Step 4: S-Ribosyl-L-homocysteine => L-Homocysteine. S-Ribosyl-L-homocysteine <=> (S)-4,5-Dihydroxypentane-2,3-dione + L-Homocysteine (R01291, EC 4.4.1.21). Catalysed by S-ribosylhomocysteine lyase: HC231_01860, luxS (HC231_05235).
Step 5: L-Homocysteine => L-Cystathionine. Reaction R10305. No gene is listed for this step.
Step 6: L-Cystathionine <=> L-Cysteine. Reaction R01001 (HC231_07495), as in step 2 of module M00338.

Further reactions
* Methanethiol => L-Methionine. O-Acetyl-L-homoserine + Methanethiol <=> L-Methionine + Acetate (R00651, EC 2.5.1.49). Catalysed by O-acetylhomoserine (thiol)-lyase: HC231_09790.
* 1,2-Dihydroxy-5-(methylthio)pent-1-en-3-one => 3-(Methylthio)propanoate. 1,2-Dihydroxy-5-(methylthio)pent-1-en-3-one + Oxygen <=> 3-(Methylthio)propanoate + Formate + CO (R07363, EC 1.13.11.53). Catalysed by 1,2-dihydroxy-3-keto-5-methylthiopentene dioxygenase: HC231_04940, HC231_07490.
* L-Homocysteine => L-Methionine. S-Methyl-L-methionine + L-Homocysteine <=> 2 L-Methionine (R11063, EC 2.1.1.10). Catalysed by homocysteine S-methyltransferase: mmuM (HC231_14080).
* L-Homoserine => O-Acetyl-L-homoserine. Acetyl-CoA + L-Homoserine <=> CoA + O-Acetyl-L-homoserine (R01776, EC 2.3.1.31). Catalysed by homoserine O-acetyltransferase/O-succinyltransferase: HC231_21265, metX; homoserine O-succinyltransferase/O-acetyltransferase: metA.
* O-Acetyl-L-homoserine => L-Homocysteine. O-Acetyl-L-homoserine + Hydrogen sulfide <=> L-Homocysteine + Acetate (R01287, EC 2.5.1.49). Catalysed by O-acetylhomoserine (thiol)-lyase: HC231_09790.
* O-Acetyl-L-homoserine => L-Homocysteine. O-Acetyl-L-homoserine + Thiosulfate + Thioredoxin + H+ <=> L-Homocysteine + Sulfite + Thioredoxin disulfide + Acetate (R02026). Catalysed by cystathionine gamma-synthase: metB; O-acetylhomoserine (thiol)-lyase: HC231_09790.
* O-Acetyl-L-homoserine => L-Cystathionine. O-Acetyl-L-homoserine + L-Cysteine <=> L-Cystathionine + Acetate (R03217, EC 2.5.1.48). Catalysed by cystathionine gamma-synthase: metB.
* O-Succinyl-L-homoserine => 2-Oxobutanoate. O-Succinyl-L-homoserine + H2O <=> 2-Oxobutanoate + Succinate + Ammonia (R00999, EC 2.5.1.48). Catalysed by cystathionine gamma-synthase: metB.
* 2-Oxobutanoate <=> (S)-2-Aminobutanoate. (S)-2-Aminobutanoate + 2-Oxoglutarate <=> 2-Oxobutanoate + L-Glutamate (R10991, EC 2.6.1.42). Catalysed by branched-chain amino acid aminotransferase: HC231_01195.
* (S)-2-Aminobutanoate => gamma-L-Glutamyl-L-2-aminobutyrate. ATP + L-Glutamate + (S)-2-Aminobutanoate <=> ADP + Orthophosphate + gamma-L-Glutamyl-L-2-aminobutyrate (R10993, EC 6.3.2.2). Catalysed by glutamate---cysteine ligase: gshA (HC231_05230).
* gamma-L-Glutamyl-L-2-aminobutyrate => Ophthalmate. ATP + gamma-L-Glutamyl-L-2-aminobutyrate + Glycine <=> ADP + Orthophosphate + Ophthalmate (R10994, EC 6.3.2.3). Catalysed by glutathione synthase: gshB (HC231_03035).
* O-Succinyl-L-homoserine => L-Homocysteine. O-Succinyl-L-homoserine + Hydrogen sulfide <=> L-Homocysteine + Succinate (R01288, EC 2.5.1.48). Catalysed by cystathionine gamma-synthase: metB.
* L-Cysteine <=> Pyruvate. L-Cysteine + H2O <=> Hydrogen sulfide + Pyruvate + Ammonia (R00782, EC 4.4.1.1, 4.4.1.13). Catalysed by cystathionine gamma-lyase: HC231_07495; cysteine-S-conjugate beta-lyase: metC; cysteine-S-conjugate beta-lyase: HC231_12810.
* 3-Sulfino-L-alanine => 3-Sulfinylpyruvate. 3-Sulfino-L-alanine + 2-Oxoglutarate <=> 3-Sulfinylpyruvate + L-Glutamate (R02619, EC 2.6.1.1). Catalysed by aspartate aminotransferase: HC231_19035, HC231_13910; aspartate aminotransferase: HC231_09440.
* Mercaptopyruvate => Pyruvate. Mercaptopyruvate + Thioredoxin <=> Hydrogen sulfide + Pyruvate + Thioredoxin disulfide (R03105, EC 2.8.1.2). Catalysed by thiosulfate/3-mercaptopyruvate sulfurtransferase: sseA (HC231_06020), HC231_14740.
* L-Cysteine <=> Mercaptopyruvate. L-Cysteine + 2-Oxoglutarate <=> Mercaptopyruvate + Glutamate (R00896, EC 2.6.1.1). Catalysed by aspartate aminotransferase: HC231_19035, HC231_13910; aspartate aminotransferase: HC231_09440.
* L-Cysteate <=> 3-Sulfopyruvate. L-Cysteate + 2-Oxoglutarate <=> 3-Sulfopyruvate + L-Glutamate (R02433, EC 2.6.1.1). Catalysed by aspartate aminotransferase: HC231_19035, HC231_13910; aspartate aminotransferase: HC231_09440.
* L-Cysteate => HSO3- + Pyruvate. L-Cysteate + H2O <=> Pyruvate + HSO3- + Ammonia (R07634, EC 4.4.1.25). Catalysed by L-cysteate sulfo-lyase: HC231_15080, HC231_14730.
* L-Cysteine <=> D-Cysteine (R00903, EC 5.1.1.10). Catalysed by amino-acid racemase: HC231_16865.
* L-Cystine => Thiocysteine. L-Cystine + H2O <=> Pyruvate + Ammonia + Thiocysteine (R02408, EC 4.4.1.1, 4.4.1.13). Catalysed by cystathionine gamma-lyase: HC231_07495; cysteine-S-conjugate beta-lyase: metC; cysteine-S-conjugate beta-lyase: HC231_12810.
* L-Serine => Dehydroalanine. L-Serine <=> Dehydroalanine + H2O (R00590, EC 4.3.1.17). Catalysed by L-serine dehydratase: HC231_06715, HC231_10395.
* O-Phospho-L-serine <=> 3-Phosphonooxypyruvate. O-Phospho-L-serine + 2-Oxoglutarate <=> 3-Phosphonooxypyruvate + L-Glutamate (R04173, EC 2.6.1.52). Catalysed by phosphoserine aminotransferase: serC (HC231_09215).
* 3-Phosphonooxypyruvate <=> 3-Phospho-D-glycerate. 3-Phospho-D-glycerate + NAD+ <=> 3-Phosphonooxypyruvate + NADH + H+ (R01513, EC 1.1.1.95). Catalysed by D-3-phosphoglycerate dehydrogenase / 2-oxoglutarate reductase: HC231_00140, serA (HC231_03135).
* O-Phospho-L-serine => L-Cysteine. O-Phospho-L-serine + Hydrogen sulfide <=> L-Cysteine + Orthophosphate (R07274, EC 2.5.1.47). Catalysed by cysteine synthase: cysK.
* 1-Aminocyclopropane-1-carboxylate => 2-Oxobutanoate. 1-Aminocyclopropane-1-carboxylate + H2O <=> 2-Oxobutanoate + Ammonia (R00997, EC 3.5.99.7). Catalysed by 1-aminocyclopropane-1-carboxylate deaminase: HC231_23575.
* O-Acetyl-L-serine => S-Sulfo-L-cysteine. O-Acetyl-L-serine + Thiosulfate <=> S-Sulfo-L-cysteine + Acetate (R03132, EC 2.5.1.144). Catalysed by S-sulfo-L-cysteine synthase (O-acetyl-L-serine-dependent): cysM (HC231_19060).
* L-Methionine S-oxide => L-Methionine. L-Methionine + Thioredoxin disulfide + H2O <=> L-Methionine S-oxide + Thioredoxin (R02025, EC 1.8.4.14). Catalysed by L-methionine (R)-S-oxide reductase: HC231_09975.
* (2R)-3-Sulfolactate <=> 3-Sulfopyruvate. (2R)-3-Sulfolactate + NAD+ <=> 3-Sulfopyruvate + NADH + H+ (R07136, EC 1.1.1.37). Catalysed by malate dehydrogenase: mdh (HC231_20390).
* D-Cysteate + H2O <=> Pyruvate + HSO3- + Ammonia (R13759). Catalysed by L-cysteate sulfo-lyase: HC231_15080, HC231_14730.

Modules complete in this genome
* Cysteine biosynthesis, serine => cysteine (M00021)
* Methionine salvage pathway (M00034)
* Cysteine biosynthesis, homocysteine + serine => cysteine (M00338)
* Methionine biosynthesis, aspartate => homoserine => methionine (M00017)
